Hopanoid biosynthesis in Acidiferrobacter thiooxydans

Class: Secondary metabolite biosynthesis. Proteins placed by automatic annotation (unreviewed entries).

Other members. Genes: shc (C4900_10950, A0A368HD23)
